Organism: Beta vulgaris subsp. vulgaris
Source: SugarbeetCyc enzyme list, placed on PMN pathways by enzyme name (computationally predicted pathway/genome database)

Reaction steps:
1. 3-phospho-D-glycerate + NAD+ <=> H+ + 3-phosphooxypyruvate + NADH (EC 1.1.1.95)
   enzyme: D-3-phosphoglycerate dehydrogenase, encoded by BV8_189000_WEEK, BV1_001590_ADJX, BV9_223980_ZPJN
2. L-glutamate + 3-phosphooxypyruvate <=> O-phospho-L-serine + 2-oxoglutarate (EC 2.6.1.52)
   enzyme: 3-phosphoserine aminotransferase, encoded by BV6_130780_FGFX
3. O-phospho-L-serine + H2O => L-serine + phosphate (EC 3.1.3.3; location: periplasm (sensu Gram-negative Bacteria), cytosol)
   no enzyme is linked to this step in the database

Genes (4): BV8_189000_WEEK, BV1_001590_ADJX, BV9_223980_ZPJN, BV6_130780_FGFX

Pathway name: L-serine biosynthesis I

Identifier: SERSYN-PWY
Pathway class: L-serine Biosynthesis
Linked pathways: 3-phospho-D-glycerate -> glycolysis I (from glucose 6-phosphate); L-serine -> L-tryptophan biosynthesis -> glycine biosynthesis I -> L-cysteine biosynthesis I; 3-phospho-D-glycerate -> Glycolysis
Evidence in the reference record: experimental

Summary (from the reference record of this pathway):
Serine biosynthesis in plants proceeds by two pathways, the so called phosphorylated pathway and the glycolate pathway. In the phosphorylated pathway (depicted here), serine is derived from 3-phosphoglycerate, an intermediate of glycolysis. This pathway also operates in bacteria, yeast, and animals. In the glycolate pathway, which is part of photorespiration (photorespiration), serine is derived from glycolate via glycine. The glycolate pathway dominates in the photosynthetic tissues. Most of the serine produced in this pathway continues with the photorespiration pathway and is returned to Calvin cycle via hydroxypyruvate and glycerate. The phosphorylated pathway is thought to contribute to serine biosynthesis in the dark and in non-photosynthetic tissues. Genes of the phosphorylated pathway are upregulated by high salinity, flood and cold. It indicates that the phosphorylated pathway is also important in supplying serine under environmental stresses.
